Arachidonic acid metabolism in Glaciecola sp. (strain 4H-3-7+YE-5)
Subsystem of Path2Models BMID000000140999, a genome-scale metabolic model of Glaciecola sp. (strain 4H-3-7+YE-5). It holds 5 reactions and 12 genes.
The model assigns no subsystems; reactions are grouped by the KEGG pathway of their KEGG reaction, so a group may be only a fragment of its pathway. Arrows are two-way because the pipeline did not curate directions.

reaction | equation | compartment | EC | gene rule | PMID
Glutathione: 15-HPETE oxidoreductase | 15(S)-HPETE(1-) + 2 glutathione ⇌ glutathione disulfide(2-) + H2O + 15(S)-HETE(1-) | intracellular | 1.11.1.9 | Glaag_1924 or Glaag_2089 | -
Glutathione: 5-HPETE oxidoreductase | 2 glutathione + 5(S)-HPTE ⇌ glutathione disulfide(2-) + H2O + 5-hydroxy-6E,8Z,11Z,14Z-icosatetraenoate | intracellular | 1.11.1.9 | Glaag_1924 or Glaag_2089 | -
Phosphatidylcholine 2-acylhydrolase | arachidonate + 1-acylglycerophosphocholine ⇌ a 1,2-diacyl-sn-glycero-3-phosphocholine + H2O | intracellular | 3.1.1.4 | Glaag_2180 | -
(5-Glutamyl)-peptide:amino-acid 5-glutamyltransferase | H(+) + an L-amino acid + leukotriene C4 ⇌ 5-L-glutamyl amino acid + leukotriene D4 | intracellular | 2.3.2.2 | Glaag_0900 or Glaag_1872 or Glaag_2213 or MetaCyc_GH3Q_928_MONOMER or MetaCyc_GH3Q_1923_MONOMER or MetaCyc_GH3Q_2267_MONOMER | -
R05055 | H2O + leukotriene D4 ⇌ leukotriene E4(1-) + glycine | intracellular | 2.3.2.-, 2.3.2.2, 3.4.13.19, 3.4.14.6 | MetaCyc_GH3Q_1856_MONOMER or MetaCyc_GH3Q_3541_MONOMER or MetaCyc_GH3Q_3757_MONOMER | -

Genes: Glaag_1924, Glaag_2089, Glaag_2180, Glaag_0900, Glaag_1872, Glaag_2213, MetaCyc_GH3Q_928_MONOMER, MetaCyc_GH3Q_1923_MONOMER, MetaCyc_GH3Q_2267_MONOMER, MetaCyc_GH3Q_1856_MONOMER, MetaCyc_GH3Q_3541_MONOMER, MetaCyc_GH3Q_3757_MONOMER